Organism: Kushneria phosphatilytica. Proteins placed by automatic annotation (unreviewed entries).

Sub-pathway: phosphatidylethanolamine from CDP-diacylglycerol
Step 2 of 2: phosphatidylserine decarboxylase (EC 4.1.1.65). Genes: psd (FY550_11260, A0A1S1NUW4)
  a 1,2-diacyl-sn-glycero-3-phospho-L-serine + H(+) = a 1,2-diacyl-sn-glycero-3-phosphoethanolamine + CO2 [RHEA:20828]

Pathway: phosphatidylethanolamine biosynthesis (phospholipid metabolism) in Kushneria phosphatilytica.
